Citrate cycle (TCA cycle) in Flavobacterium frigidarium
Subsystem of Flavobacterium_frigidarium_A4_bc51_testmultiplegenomes (TheMEMOLab/SalmonMicrobialGenomeAtlas_SMGA), a genome-scale metabolic model of Flavobacterium frigidarium. It holds 12 reactions and 11 genes.
The model file names no subsystems; reactions are grouped by the subsystem or pathway that their identifiers have in BiGG, VMH, KEGG or MetaCyc, so a group may be only a fragment of its pathway.

reaction | equation | compartment | EC | gene rule | PMID
S malate NAD plus oxidoreductase | NAD+ + L-Malate ⇌ H+ + NADH + Oxaloacetate | cytosol | 1.1.1.299, 1.1.1.37 | Flavobacterium_frigidarium_A4_bc51__testmultiplegenomes.RAST.CDS.3199 | -
Pyruvate carbon dioxide ligase ADP forming | ATP + Pyruvate + Bicarbonate ⇌ H+ + ADP + Phosphate + Oxaloacetate | cytosol | 6.4.1.1 | Flavobacterium_frigidarium_A4_bc51__testmultiplegenomes.RAST.CDS.1452 | -
acetyl CoA oxaloacetate C acetyltransferase thioester hydrolysing | H2O + Acetyl-CoA + Oxaloacetate → H+ + CoA + Citrate | cytosol | 2.3.3.1, 2.3.3.16, 2.3.3.3 | Flavobacterium_frigidarium_A4_bc51__testmultiplegenomes.RAST.CDS.1787 | -
citrate hydro lyase cis aconitate forming | Citrate ⇌ H2O + Cis-Aconitate | cytosol | 4.2.1.3, 4.2.1.4 | Flavobacterium_frigidarium_A4_bc51__testmultiplegenomes.RAST.CDS.3111 | -
isocitrate hydro lyase cis aconitate forming | Isocitrate ⇌ H2O + Cis-Aconitate | cytosol | 4.2.1.3 | Flavobacterium_frigidarium_A4_bc51__testmultiplegenomes.RAST.CDS.3111 | -
Succinate CoA ligase ADP forming | ATP + CoA + Succinate ⇌ ADP + Phosphate + Succinyl-CoA | cytosol | 6.2.1.5 | (Flavobacterium_frigidarium_A4_bc51__testmultiplegenomes.RAST.CDS.985 or Flavobacterium_frigidarium_A4_bc51__testmultiplegenomes.RAST.CDS.3216) and Flavobacterium_frigidarium_A4_bc51__testmultiplegenomes.RAST.CDS.751 | -
succinyl CoA enzyme N6 dihydrolipoyllysine S succinyltransferase | Succinyl-CoA + Dihydrolipoamide ⇌ CoA + S-Succinyldihydrolipoamide | cytosol | 2.3.1.61 | Flavobacterium_frigidarium_A4_bc51__testmultiplegenomes.RAST.CDS.2185 | -
R03316 | 3-Carboxy-1-hydroxypropyl-ThPP + Lipoamide ⇌ Thiamine diphosphate + S-Succinyldihydrolipoamide | cytosol | 1.2.4.2 | Flavobacterium_frigidarium_A4_bc51__testmultiplegenomes.RAST.CDS.2186 | -
R00621 | H+ + Thiamine diphosphate + 2-Oxoglutarate → CO2 + 3-Carboxy-1-hydroxypropyl-ThPP | cytosol | 1.2.4.2 | Flavobacterium_frigidarium_A4_bc51__testmultiplegenomes.RAST.CDS.2186 | -
S malate hydro lyase fumarate forming | L-Malate ⇌ H2O + Fumarate | cytosol | 4.2.1.2 | Flavobacterium_frigidarium_A4_bc51__testmultiplegenomes.RAST.CDS.128 | -
Isocitrate NADP plus oxidoreductase | NADP+ + Isocitrate ⇌ H+ + NADPH + Oxalatosuccinate(3-) | cytosol | 1.1.1.42 | Flavobacterium_frigidarium_A4_bc51__testmultiplegenomes.RAST.CDS.3229 | -
oxalosuccinate carboxy lyase 2 oxoglutarate forming | H+ + Oxalatosuccinate(3-) → CO2 + 2-Oxoglutarate | cytosol | 1.1.1.42, 4.1.1.- | Flavobacterium_frigidarium_A4_bc51__testmultiplegenomes.RAST.CDS.3229 | -

Genes: Flavobacterium_frigidarium_A4_bc51__testmultiplegenomes.RAST.CDS.3229, Flavobacterium_frigidarium_A4_bc51__testmultiplegenomes.RAST.CDS.3199, Flavobacterium_frigidarium_A4_bc51__testmultiplegenomes.RAST.CDS.1452, Flavobacterium_frigidarium_A4_bc51__testmultiplegenomes.RAST.CDS.1787, Flavobacterium_frigidarium_A4_bc51__testmultiplegenomes.RAST.CDS.985, Flavobacterium_frigidarium_A4_bc51__testmultiplegenomes.RAST.CDS.3216, Flavobacterium_frigidarium_A4_bc51__testmultiplegenomes.RAST.CDS.751, Flavobacterium_frigidarium_A4_bc51__testmultiplegenomes.RAST.CDS.2186, Flavobacterium_frigidarium_A4_bc51__testmultiplegenomes.RAST.CDS.128, Flavobacterium_frigidarium_A4_bc51__testmultiplegenomes.RAST.CDS.3111, Flavobacterium_frigidarium_A4_bc51__testmultiplegenomes.RAST.CDS.2185